TRNA-queuosine biosynthesis in Trinickia dabaoshanensis

Class: tRNA modification. Proteins placed by automatic annotation (unreviewed entries).

Member: preQ1 synthase (EC 1.7.1.13). Genes: queF (C0Z18_22615, A0A2N7VHK4), queF (C0Z18_08495, A0A2N7VVP0)
  7-aminomethyl-7-carbaguanine + 2 NADP(+) = 7-cyano-7-carbaguanine + 2 NADPH + 3 H(+) [RHEA:13409]
Member: tRNA-guanosine(34) preQ1 transglycosylase (EC 2.4.2.29). Genes: tgt (C0Z18_02790, A0A2N7W185)
  7-aminomethyl-7-carbaguanine + guanosine(34) in tRNA = 7-aminomethyl-7-carbaguanosine(34) in tRNA + guanine [RHEA:24104]
Member: S-adenosylmethionine:tRNA ribosyltransferase-isomerase (EC 2.4.99.17). Genes: queA (C0Z18_02785, A0A2N7W1M6)
  7-aminomethyl-7-carbaguanosine(34) in tRNA + S-adenosyl-L-methionine = epoxyqueuosine(34) in tRNA + adenine + L-methionine + 2 H(+) [RHEA:32155]
Member: epoxyqueuosine reductase (EC 1.17.99.6). Genes: queG (C0Z18_20035, A0A2N7VJQ2)
  epoxyqueuosine(34) in tRNA + AH2 = queuosine(34) in tRNA + A + H2O [RHEA:32159]
